D-gluconate degradation in Aspergillus steynii IBT 23096

Class: Carbohydrate acid metabolism. Proteins placed by automatic annotation (unreviewed entries).

Member: gluconokinase (EC 2.7.1.12). Genes: P170DRAFT_402431 (A0A2I2GHI9), P170DRAFT_421736 (A0A2I2GQH6)
  D-gluconate + ATP = 6-phospho-D-gluconate + ADP + H(+) [RHEA:19433]
